A KEGG organism pathway
Organism: Pseudomonas hamedanensis (Prokaryotes > Bacteria > other Gammaproteobacteria > Pseudomonas)
Genes are placed on KEGG's reference pathway by orthology. The organism may not use every step.
Only part of this genome's gene assignments is listed here.

[Reaction sequence 1]
Step 1: 5-Phospho-alpha-D-ribose 1-diphosphate <=> 1-(5-Phospho-D-ribosyl)-ATP. 1-(5-Phospho-D-ribosyl)-ATP + Diphosphate <=> ATP + 5-Phospho-alpha-D-ribose 1-diphosphate (R01071, EC 2.4.2.17). Catalysed by ATP phosphoribosyltransferase: HU739_013140.
Step 2: 1-(5-Phospho-D-ribosyl)-ATP => Phosphoribosyl-AMP. 1-(5-Phospho-D-ribosyl)-ATP + H2O <=> Phosphoribosyl-AMP + Diphosphate (R04035, EC 3.6.1.31). Catalysed by phosphoribosyl-ATP pyrophosphohydrolase: HU739_015665.
Step 3: Phosphoribosyl-AMP => 5-(5-Phospho-D-ribosylaminoformimino)-1-(5-phosphoribosyl)-imidazole-4-carboxamide. Phosphoribosyl-AMP + H2O <=> 5-(5-Phospho-D-ribosylaminoformimino)-1-(5-phosphoribosyl)-imidazole-4-carboxamide (R04037, EC 3.5.4.19). Catalysed by phosphoribosyl-AMP cyclohydrolase: hisI (HU739_015660).
Step 4: 5-(5-Phospho-D-ribosylaminoformimino)-1-(5-phosphoribosyl)-imidazole-4-carboxamide <=> N-(5'-Phospho-D-1'-ribulosylformimino)-5-amino-1-(5''-phospho-D-ribosyl)-4-imidazolecarboxamide (R04640, EC 5.3.1.16). Catalysed by phosphoribosylformimino-5-aminoimidazole carboxamide ribotide isomerase: hisA (HU739_015960).
Step 5: N-(5'-Phospho-D-1'-ribulosylformimino)-5-amino-1-(5''-phospho-D-ribosyl)-4-imidazolecarboxamide => D-erythro-1-(Imidazol-4-yl)glycerol 3-phosphate. N-(5'-Phospho-D-1'-ribulosylformimino)-5-amino-1-(5''-phospho-D-ribosyl)-4-imidazolecarboxamide + L-Glutamine <=> D-erythro-1-(Imidazol-4-yl)glycerol 3-phosphate + 1-(5'-Phosphoribosyl)-5-amino-4-imidazolecarboxamide + L-Glutamate (R04558, EC 4.3.2.10). Catalysed by imidazole glycerol-phosphate synthase subunit HisF: hisF (HU739_015955); imidazole glycerol-phosphate synthase subunit HisH: hisH (HU739_015970).
Step 6: D-erythro-1-(Imidazol-4-yl)glycerol 3-phosphate => 3-(Imidazol-4-yl)-2-oxopropyl phosphate. D-erythro-1-(Imidazol-4-yl)glycerol 3-phosphate <=> 3-(Imidazol-4-yl)-2-oxopropyl phosphate + H2O (R03457, EC 4.2.1.19). Catalysed by imidazoleglycerol-phosphate dehydratase: hisB (HU739_015975).
Step 7: 3-(Imidazol-4-yl)-2-oxopropyl phosphate <=> L-Histidinol phosphate. L-Histidinol phosphate + 2-Oxoglutarate <=> 3-(Imidazol-4-yl)-2-oxopropyl phosphate + L-Glutamate (R03243, EC 2.6.1.9). Catalysed by histidinol-phosphate aminotransferase: hisC (HU739_013130), hisC (HU739_020980).
Step 8: L-Histidinol phosphate => L-Histidinol. L-Histidinol phosphate + H2O <=> L-Histidinol + Orthophosphate (R03013, EC 3.1.3.15). Catalysed by histidinol-phosphatase: HU739_009185, HU739_019345.
Step 9: L-Histidinol => L-Histidinal. L-Histidinol + NAD+ <=> L-Histidinal + NADH + H+ (R03012, EC 1.1.1.23). Catalysed by histidinol dehydrogenase: hisD (HU739_013135).
Step 10: L-Histidinal => L-Histidine. L-Histidinal + H2O + NAD+ <=> L-Histidine + NADH + H+ (R01163, EC 1.1.1.23). Catalysed by histidinol dehydrogenase: hisD.

[Reaction sequence 2]
Step 1: L-Histidine => Urocanate. L-Histidine <=> Urocanate + Ammonia (R01168, EC 4.3.1.3). Catalysed by histidine ammonia-lyase: HU739_015390, hutH (HU739_015750), hutH (HU739_015755).
Step 2: Urocanate => 4-Imidazolone-5-propanoate. 4-Imidazolone-5-propanoate <=> Urocanate + H2O (R02914, EC 4.2.1.49). Catalysed by urocanate hydratase: hutU (HU739_015780).
Step 3: 4-Imidazolone-5-propanoate => N-Formimino-L-glutamate. 4-Imidazolone-5-propanoate + H2O <=> N-Formimino-L-glutamate (R02288, EC 3.5.2.7). Catalysed by imidazolonepropionase: hutI (HU739_015745).
Step 4: N-Formimino-L-glutamate => N-Formyl-L-glutamate. N-Formimino-L-glutamate + H2O <=> N-Formyl-L-glutamate + Ammonia (R02286, EC 3.5.3.13). Catalysed by formimidoylglutamate deiminase: HU739_015795.
Step 5: N-Formyl-L-glutamate => L-Glutamate. N-Formyl-L-glutamate + H2O <=> Formate + L-Glutamate (R00525, EC 3.5.1.68). Catalysed by N-formylglutamate deformylase: hutG (HU739_015740).

[Further reactions]
* L-Glutamate + L-Cysteine => gamma-L-Glutamyl-L-cysteine. ATP + L-Glutamate + L-Cysteine <=> ADP + Orthophosphate + gamma-L-Glutamyl-L-cysteine (R00894, EC 6.3.2.2). Catalysed by glutamate---cysteine ligase: gshA (HU739_016890).
* N-Methylhistamine => Methylimidazole acetaldehyde. N-Methylhistamine + H2O + Oxygen <=> Methylimidazole acetaldehyde + Ammonia + Hydrogen peroxide (R04674, EC 1.4.3.4). Catalysed by monoamine oxidase: HU739_019780.

Name of this pathway: Histidine metabolism - Pseudomonas hamedanensis
KEGG pathway phv00340
Class: Metabolism > Amino acid metabolism

[Modules complete in this genome]
* Histidine biosynthesis, PRPP => histidine (M00026)
* Histidine degradation, histidine => N-formiminoglutamate => glutamate (M00045)
